7-cyano-7-deazaguanine biosynthesis in Desulfovibrio psychrotolerans

Class: Purine metabolism. Proteins placed by automatic annotation (unreviewed entries).

Member: 6-carboxytetrahydropterin synthase (EC 4.1.2.50). Genes: DSM19430T_15690 (A0A7J0BUN7), DSM19430T_22270 (A0A7J0BV10)
  7,8-dihydroneopterin 3'-triphosphate + H2O = 6-carboxy-5,6,7,8-tetrahydropterin + triphosphate + acetaldehyde + 2 H(+) [RHEA:27966]
Member: 7-carboxy-7-deazaguanine synthase (EC 4.3.99.3). Genes: queE (DSM19430T_15680, A0A7J0BV43)
  6-carboxy-5,6,7,8-tetrahydropterin + H(+) = 7-carboxy-7-carbaguanine + NH4(+) [RHEA:27974]
Member: 7-cyano-7-deazaguanine synthase (EC 6.3.4.20). Genes: queC (DSM19430T_15670, A0A7J0BT31)
  7-carboxy-7-carbaguanine + NH4(+) + 2 ATP = 7-cyano-7-carbaguanine + 2 AMP + 2 diphosphate + 2 H(+) [RHEA:27982]
